3',5'-cyclic AMP degradation in Cyanistes caeruleus

Class: Purine metabolism. Proteins placed by automatic annotation (unreviewed entries).

Sub-pathway: AMP from 3',5'-cyclic AMP
Step 1 of 1: 3',5'-cyclic-AMP phosphodiesterase (EC 3.1.4.53). Genes: LOC111940275 (A0A8C0U964), PDE4B (A0A8C0UCE7), LOC111941472 (A0A8C0V1W2), LOC111941471 (A0A8C0V7J4), PDE8B (A0A8C0VAD6)
  3',5'-cyclic AMP + H2O = AMP + H(+) [RHEA:25277]

Not placed at a step:
Other members. Genes: PDE8A (A0A8C0UMN9), PDE8B (A0A8C0ZH18)
